EMBL GEMs Pseudomonas pohangensis DSM 17875: genome-scale metabolic model of Pseudomonas pohangensis DSM 17875
Built automatically with CarveMe from the RefSeq genome (Machado et al. 2018, PMID 30192979).

The model has 1542 reactions, 1126 metabolites and 875 genes. Metabolites by compartment: cytosol 799, periplasm 194, extracellular space 133.
The model file names no subsystems; reactions are grouped by the subsystem or pathway that their identifiers have in BiGG, VMH, KEGG or MetaCyc, so a group may be only a fragment of its pathway.

Subsystems (reactions, genes):
- Transport, Inner Membrane: 138, 68
- Exchange and demand reactions: 135, 0
- Cell Envelope Biosynthesis: 121, 51
- Cofactor and Prosthetic Group Biosynthesis: 120, 118
- Glycerophospholipid metabolism: 112, 22
- Nucleotide Salvage Pathway: 80, 49
- Transport, Outer Membrane Porin: 74, 6
- Alternate Carbon Metabolism: 58, 58
- Membrane Lipid Metabolism: 50, 34
- Lipopolysaccharide Biosynthesis / Recycling: 45, 26
- Transport: 40, 40
- Arginine and proline metabolism: 34, 37
- Inorganic Ion Transport and Metabolism: 31, 38
- Oxidative Phosphorylation: 30, 62
- Murein Recycling: 27, 20
- Transport, extracellular: 25, 23
- PHAs Metabolism: 24, 4
- Transport, Outer Membrane: 21, 11
- Purine and Pyrimidine Biosynthesis: 21, 22
- Tyrosine, Tryptophan, and Phenylalanine Metabolism: 19, 23
- Valine, leucine, and isoleucine metabolism: 18, 16
- Lysine metabolism: 16, 9
- Reactions with no subsystem: 16, 11
- Glycolysis / Gluconeogenesis: 15, 19
- Methionine Metabolism: 13, 12
- Murein Biosynthesis: 12, 8
- Pyruvate metabolism: 11, 19
- Citric Acid Cycle: 11, 16
- Histidine metabolism: 11, 11
- Threonine and Lysine Metabolism: 11, 12
- Pentose phosphate pathway: 11, 9
- Cysteine Metabolism: 9, 13
- Alanine and Aspartate Metabolism: 9, 14
- Folate Metabolism: 9, 10
- Glycine and Serine Metabolism: 8, 10
- Nitrogen metabolism: 7, 5
- 4 hydroxyphenylacetate catabolism: 6, 1
- Aromatic Compounds Degradation, B Ketoadipate pathway: 6, 3
- Aromatic Compound degradation: 6, 3
- Amino acids and related molecules: 6, 4
- Vitamins and Cofactor Biosynthesis: 5, 3
- Methylglyoxal Metabolism: 5, 5
- Valine, leucine and isoleucine degradation: 5, 2
- Glutamate metabolism: 5, 9
- Anaplerotic Reactions: 5, 5
- NAD Metabolism: 4, 2
- Glycolysis: 3, 3
- Lipids: 3, 2
- Fatty Acid Degradation: 3, 5
- TCA cycle: 3, 5
- Amino Acid Metabolism: 3, 3
- Purine metabolism: 3, 0
- Glycine, serine and threonine metabolism: 3, 1
- Membrane bioenergetics: 3, 1
- Fatty Acid Metabolism: 3, 1
- Folate biosynthesis: 3, 2
- Fatty acid activation: 3, 3
- Central Metabolism: 3, 6
- Glyoxylate and dicarboxylate metabolism: 3, 3
- Glyoxylate Metabolism: 3, 3
- Tyrosine metabolism: 2, 1
- Nucleotide Metabolism: 2, 1
- Glycerolipid metabolism: 2, 3
- Sulfur metabolism: 2, 2
- Alternate Carbon and Nitrogen source, Amines and Polyamines Metabolism: 2, 1
- Other Amino Acid Metabolism: 2, 4
- Pyrimidine metabolism: 2, 2
- Riboflavin metabolism: 2, 3
- Carbohydrates and related molecules: 2, 1
- Putative Transporters: 2, 0
- Biomass and maintenance functions: 2, 3
- Gluconeogenesis: 2, 2
- Respiration: 2, 2
- Benzoate degradation: 1, 1
- Aminosugars metabolism: 1, 0
- Nucleotides and nucleic acids: 1, 0
- Coenzymes and prosthetic groups: 1, 0
- IMP Biosynthesis: 1, 2
- Redox Metabolism: 1, 1
- Transport, ABC system: 1, 0
- Wood Ljungadhl Pathway: 1, 2
- Energy Metabolism: 1, 0
- Calvin cycle/Pentose phosphate pathway: 1, 1
- Glutathione metabolism: 1, 2
- Butanoate metabolism: 1, 1
- Terpenoid backbone biosynthesis: 1, 1
- Glycine, serine, alanine, and threonine metabolism: 1, 1
- Channel-type facilitator: 1, 5
- Fructose and mannose metabolism: 1, 1
- Polyprenyl Metabolism: 1, 1
- Propanoate metabolism: 1, 2
- Other: 1, 0
- Aromatic Acid Breakdown: 1, 2
- Pentose and glucuronate interconversions: 1, 0
- Nucleotides: 1, 2
- SUCC transport: 1, 1
- Phosphate and sulfur: 1, 1
- Lipopolysaccharide biosynthesis: 1, 1
- Cofactor and Prosthetic Group Metabolism: 1, 3
- Tryptophan metabolism: 1, 1
- UREA CYCLE: 1, 3
- Aromatic Compounds Degradation, Toluene Pathway: 1, 2

Biomass reaction Biomass reaction: 0.000215957 10-Formyltetrahydrofolate + 0.497466 L-Alanine + 0.000215957 S-Adenosyl-L-methionine + 0.286451 L-Arginine + 0.233442 L-Asparagine + 0.233442 L-Aspartate + 52.4155 ATP + 0.00504062 Calcium + 0.00504062 Chloride + 0.000557809 Coenzyme A + 9.68419e-05 Co2+ + 0.129292 CTP + 0.000686609 Cu2+ + 0.0886878 L-Cysteine + 0.0253397 DATP + 0.0261638 DCTP + 0.0261638 DGTP + 0.0253397 DTTP + 0.000215957 Flavin adenine dinucleotide oxidized + 0.00650293 Fe2+ + 0.00756142 Fe3+ + 0.254849 L-Glutamine + 0.254849 L-Glutamate + 0.59329 Glycine + 0.208303 GTP + 47.0666 H2O + 0.0917461 L-Histidine + 0.281354 L-Isoleucine + 0.189029 Potassium + 0.436303 L-Leucine + 0.332324 L-Lysine + 0.148832 L-Methionine + 0.00840103 Magnesium + 0.000215957 5,10-Methylenetetrahydrofolate + 0.000669178 Mn2+ + 9.68419e-05 Menaquinol 8 + 0.00177318 Nicotinamide adenine dinucleotide + 0.000432883 Nicotinamide adenine dinucleotide phosphate + 0.179414 L-Phenylalanine + 0.214074 L-Proline + 0.000215957 Pyridoxal 5'-phosphate + 0.000215957 Riboflavin + 0.208977 L-Serine + 0.004201 Sulfate + 0.000215957 5,6,7,8-Tetrahydrofolate + 0.000215957 Thiamine diphosphate + 0.245675 L-Threonine + 0.0550478 L-Tryptophan + 0.133541 L-Tyrosine + 0.0968419 Undecaprenyl-diphospho-N-acetylmuramoyl-(N-acetylglucosamine)-L-ala-D-glu-meso-2,6-diaminopimeloyl-D-ala-D-ala + 0.139553 UTP + 0.409798 L-Valine + 0.000330231 Zinc => 52.2462 ADP + 52.2462 H+ + 52.242 Phosphate + 0.749462 Diphosphate